External stimuli response > light > UV-A/blue light > PLP-mediated photoperception
Miscanthus sinensis, MapMan bin assignment (PLAZA 5.0)

Identifier: 26.1.2.4
Parent bin: External stimuli response > light > UV-A/blue light
Child terms with annotated genes: External stimuli response > light > UV-A/blue light > PLP-mediated photoperception > photoreceptor (PLP) (1)

External stimuli response > light > UV-A/blue light > PLP-mediated photoperception > photoreceptor (PLP) (1):
- Misin05G039200
